Clusters of the STRING functional association network
Organism: Streptosporangium amethystogenes

Mixed, incl. Dioxin degradation, and Pyridine nucleotide biosynthesis: GCA_000721075_00778; GCA_000721075_00779; GCA_000721075_00780; GCA_000721075_00781; GCA_000721075_00782; GCA_000721075_00783; GCA_000721075_00784; GCA_000721075_00785; GCA_000721075_00786; GCA_000721075_00788; GCA_000721075_00790; GCA_000721075_01828; GCA_000721075_02998; GCA_000721075_04007; GCA_000721075_04008; GCA_000721075_04009; GCA_000721075_04010; GCA_000721075_04011; GCA_000721075_04012; GCA_000721075_06572; GCA_000721075_06573; GCA_000721075_06857; GCA_000721075_06858; GCA_000721075_06859
Mixed, incl. Pyridine nucleotide biosynthesis, and Dioxin degradation: GCA_000721075_00778; GCA_000721075_00779; GCA_000721075_00780; GCA_000721075_00781; GCA_000721075_00782; GCA_000721075_00783; GCA_000721075_00784; GCA_000721075_00785; GCA_000721075_00786; GCA_000721075_00788; GCA_000721075_01828; GCA_000721075_06572; GCA_000721075_06573; GCA_000721075_06857; GCA_000721075_06858; GCA_000721075_06859
Dioxin degradation, and Pyridine nucleotide biosynthesis: GCA_000721075_00779; GCA_000721075_00780; GCA_000721075_00781; GCA_000721075_00782; GCA_000721075_00783; GCA_000721075_00784; GCA_000721075_00785; GCA_000721075_00786
Fatty acid synthase activity, and Beta-ketoacyl synthase, N-terminal domain: GCA_000721075_00011; GCA_000721075_00467; GCA_000721075_01054; GCA_000721075_01608; GCA_000721075_01609; GCA_000721075_01868; GCA_000721075_03986; GCA_000721075_04767; GCA_000721075_04771; GCA_000721075_04773; GCA_000721075_04775; GCA_000721075_05985; GCA_000721075_06097; GCA_000721075_06098; GCA_000721075_06100; GCA_000721075_06101; GCA_000721075_06873; GCA_000721075_07218; GCA_000721075_07348; GCA_000721075_07496; GCA_000721075_07830; GCA_000721075_07947; GCA_000721075_07949
Tryptophan catabolic process, and Pyridine nucleotide biosynthesis: GCA_000721075_00778; GCA_000721075_01828; GCA_000721075_06572; GCA_000721075_06573; GCA_000721075_06857; GCA_000721075_06858; GCA_000721075_06859
Mixed, incl. Tautomerase enzyme, and Class II Aldolase and Adducin N-terminal domain: GCA_000721075_04008; GCA_000721075_04009; GCA_000721075_04010; GCA_000721075_04011; GCA_000721075_04012
Fatty acid synthase activity, and Beta-ketoacyl synthase, C-terminal domain: GCA_000721075_00011; GCA_000721075_00467; GCA_000721075_01054; GCA_000721075_01609; GCA_000721075_04767; GCA_000721075_05985; GCA_000721075_06097; GCA_000721075_06098; GCA_000721075_06100; GCA_000721075_06873; GCA_000721075_07218; GCA_000721075_07496
Mostly uncharacterized, incl. ChrR Cupin-like domain, and Malate/L-lactate dehydrogenase: GCA_000721075_04737; GCA_000721075_04738; GCA_000721075_04739; GCA_000721075_04740; GCA_000721075_04742; GCA_000721075_04743; GCA_000721075_04744; GCA_000721075_04745; GCA_000721075_04746; GCA_000721075_04747; GCA_000721075_04748; GCA_000721075_04749
Mixed, incl. ChrR Cupin-like domain, and Malate/L-lactate dehydrogenase: GCA_000721075_04742; GCA_000721075_04743; GCA_000721075_04744; GCA_000721075_04745; GCA_000721075_04746
Mixed, incl. Aminotransferase class I and II, and Oxidoreductase activity, acting on single donors with incorporation of molecular oxygen, incorporation of two atoms of oxygen: GCA_000721075_02630; GCA_000721075_02631; GCA_000721075_02669; GCA_000721075_02837; GCA_000721075_02930; GCA_000721075_03040; GCA_000721075_03053; GCA_000721075_03054; GCA_000721075_03665; GCA_000721075_03867; GCA_000721075_06153; GCA_000721075_07018; GCA_000721075_07019; GCA_000721075_07020; GCA_000721075_07650; GCA_000721075_07681; GCA_000721075_07682; GCA_000721075_07848; GCA_000721075_08179; GCA_000721075_08181; GCA_000721075_08183; GCA_000721075_08184; GCA_000721075_08185; GCA_000721075_08186; GCA_000721075_08187; GCA_000721075_08237; GCA_000721075_08238
Mixed, incl. Diol metabolic process, and Fumarylacetoacetase N-terminal: GCA_000721075_02669; GCA_000721075_02930; GCA_000721075_03040; GCA_000721075_06153; GCA_000721075_07018; GCA_000721075_07019; GCA_000721075_07020; GCA_000721075_07650; GCA_000721075_07848; GCA_000721075_08179; GCA_000721075_08181; GCA_000721075_08183; GCA_000721075_08184; GCA_000721075_08185; GCA_000721075_08186; GCA_000721075_08187
Fumarylacetoacetase N-terminal, and histidyl-tRNA aminoacylation: GCA_000721075_02669; GCA_000721075_07018; GCA_000721075_07019; GCA_000721075_07020; GCA_000721075_07650
Mixed, incl. Beta-ketoacyl synthase, and Acyl transferase domain: GCA_000721075_01609; GCA_000721075_04767; GCA_000721075_05985; GCA_000721075_06873; GCA_000721075_07218; GCA_000721075_07496
Mixed, incl. 4-hydroxyphenylpyruvate dioxygenase activity, and Cysteine synthase activity: GCA_000721075_08179; GCA_000721075_08181; GCA_000721075_08183; GCA_000721075_08184; GCA_000721075_08185
Aminotransferase class I and II, and Pyridoxamine 5-phosphate oxidase: GCA_000721075_02630; GCA_000721075_02631; GCA_000721075_03053; GCA_000721075_03054; GCA_000721075_03867
O-Antigen nucleotide sugar biosynthesis, and Glycosyl transferases group 1: GCA_000721075_00038; GCA_000721075_00364; GCA_000721075_00704; GCA_000721075_00705; GCA_000721075_00710; GCA_000721075_00712; GCA_000721075_01152; GCA_000721075_01153; GCA_000721075_01154; GCA_000721075_01155; GCA_000721075_01312; GCA_000721075_01496; GCA_000721075_01555; GCA_000721075_01556; GCA_000721075_01751; GCA_000721075_03250; GCA_000721075_03318; GCA_000721075_03319; GCA_000721075_03938; GCA_000721075_04317; GCA_000721075_04676; GCA_000721075_04677; GCA_000721075_04678; GCA_000721075_04679; GCA_000721075_04680; GCA_000721075_04756; GCA_000721075_04781; GCA_000721075_05272; GCA_000721075_06837; GCA_000721075_07122; GCA_000721075_07287; GCA_000721075_07288; GCA_000721075_07289; GCA_000721075_07290; GCA_000721075_07297; GCA_000721075_07303; GCA_000721075_07304; GCA_000721075_07305; GCA_000721075_07620; GCA_000721075_07735; GCA_000721075_07736; GCA_000721075_07738; GCA_000721075_07739; GCA_000721075_07740; GCA_000721075_07741; GCA_000721075_07742; GCA_000721075_07743; GCA_000721075_07744; GCA_000721075_07833; GCA_000721075_07895; GCA_000721075_08376; GCA_000721075_08385; GCA_000721075_08641
O-Antigen nucleotide sugar biosynthesis, and Galactose metabolism: GCA_000721075_00038; GCA_000721075_00364; GCA_000721075_00704; GCA_000721075_00705; GCA_000721075_00710; GCA_000721075_00712; GCA_000721075_01312; GCA_000721075_01496; GCA_000721075_01751; GCA_000721075_03250; GCA_000721075_03318; GCA_000721075_03319; GCA_000721075_03938; GCA_000721075_04317; GCA_000721075_04676; GCA_000721075_04677; GCA_000721075_04678; GCA_000721075_04679; GCA_000721075_04680; GCA_000721075_04756; GCA_000721075_04781; GCA_000721075_05272; GCA_000721075_06837; GCA_000721075_07122; GCA_000721075_07287; GCA_000721075_07288; GCA_000721075_07289; GCA_000721075_07290; GCA_000721075_07297; GCA_000721075_07303; GCA_000721075_07304; GCA_000721075_07305; GCA_000721075_07620; GCA_000721075_07744; GCA_000721075_07833; GCA_000721075_07895; GCA_000721075_08376; GCA_000721075_08385; GCA_000721075_08641
O-Antigen nucleotide sugar biosynthesis, and Glycosyl transferase 4-like domain: GCA_000721075_00364; GCA_000721075_00704; GCA_000721075_00705; GCA_000721075_00710; GCA_000721075_00712; GCA_000721075_01496; GCA_000721075_01751; GCA_000721075_03318; GCA_000721075_03319; GCA_000721075_03938; GCA_000721075_04317; GCA_000721075_04676; GCA_000721075_04677; GCA_000721075_04678; GCA_000721075_04679; GCA_000721075_04680; GCA_000721075_04756; GCA_000721075_04781; GCA_000721075_06837; GCA_000721075_07122; GCA_000721075_07287; GCA_000721075_07288; GCA_000721075_07289; GCA_000721075_07290; GCA_000721075_07303; GCA_000721075_07304; GCA_000721075_07305; GCA_000721075_07744; GCA_000721075_07833; GCA_000721075_07895; GCA_000721075_08376; GCA_000721075_08385; GCA_000721075_08641
Polyketide sugar unit biosynthesis, and UDP-glucuronate metabolic process: GCA_000721075_00364; GCA_000721075_00704; GCA_000721075_00705; GCA_000721075_00710; GCA_000721075_00712; GCA_000721075_01496; GCA_000721075_01751; GCA_000721075_03318; GCA_000721075_03319; GCA_000721075_03938; GCA_000721075_04317; GCA_000721075_04756; GCA_000721075_04781; GCA_000721075_06837; GCA_000721075_07303; GCA_000721075_07304; GCA_000721075_07305; GCA_000721075_07744; GCA_000721075_07833; GCA_000721075_07895; GCA_000721075_08376; GCA_000721075_08385; GCA_000721075_08641
Polyketide sugar unit biosynthesis, and UDP-glucuronate metabolic process: GCA_000721075_00704; GCA_000721075_00705; GCA_000721075_00710; GCA_000721075_00712; GCA_000721075_01496; GCA_000721075_04756; GCA_000721075_04781; GCA_000721075_06837; GCA_000721075_07303; GCA_000721075_07304; GCA_000721075_07305; GCA_000721075_07744; GCA_000721075_07833; GCA_000721075_07895; GCA_000721075_08376; GCA_000721075_08385; GCA_000721075_08641
Polyketide sugar unit biosynthesis: GCA_000721075_00704; GCA_000721075_00705; GCA_000721075_00710; GCA_000721075_00712; GCA_000721075_07303; GCA_000721075_07304; GCA_000721075_07305; GCA_000721075_07744; GCA_000721075_08376; GCA_000721075_08385; GCA_000721075_08641
Acarbose and validamycin biosynthesis, and RmlD substrate binding domain: GCA_000721075_07303; GCA_000721075_07304; GCA_000721075_07305; GCA_000721075_07744; GCA_000721075_08376; GCA_000721075_08641
dTDP-rhamnose metabolic process, and Acarbose and validamycin biosynthesis: GCA_000721075_00704; GCA_000721075_00705; GCA_000721075_00710; GCA_000721075_00712; GCA_000721075_08385
Mixed, incl. UDP-glucuronate metabolic process, and GDP-mannose metabolic process: GCA_000721075_00364; GCA_000721075_01751; GCA_000721075_03318; GCA_000721075_03319; GCA_000721075_03938; GCA_000721075_04317
Glycosyl transferase 4-like domain, and UDP binding domain: GCA_000721075_04676; GCA_000721075_04677; GCA_000721075_04678; GCA_000721075_04679; GCA_000721075_04680; GCA_000721075_07122
Mixed, incl. Putative zinc binding domain, and Nucleotidyl transferase: GCA_000721075_01555; GCA_000721075_01556; GCA_000721075_07735; GCA_000721075_07736; GCA_000721075_07738; GCA_000721075_07739; GCA_000721075_07740; GCA_000721075_07741; GCA_000721075_07742; GCA_000721075_07743
Mixed, incl. Putative zinc binding domain, and Nucleotidyl transferase: GCA_000721075_07739; GCA_000721075_07740; GCA_000721075_07741; GCA_000721075_07742; GCA_000721075_07743
Polyketide sugar unit biosynthesis, and DegT/DnrJ/EryC1/StrS aminotransferase family: GCA_000721075_01211; GCA_000721075_04779; GCA_000721075_04780; GCA_000721075_06981; GCA_000721075_07301; GCA_000721075_07307
Mixed, incl. Polysaccharide transport, and CoA-binding domain: GCA_000721075_00828; GCA_000721075_01144; GCA_000721075_01151; GCA_000721075_01157; GCA_000721075_01557; GCA_000721075_01679; GCA_000721075_01680; GCA_000721075_01779; GCA_000721075_02552; GCA_000721075_02719; GCA_000721075_03306; GCA_000721075_03308; GCA_000721075_03599; GCA_000721075_03690; GCA_000721075_03904; GCA_000721075_04578; GCA_000721075_07286; GCA_000721075_07745; GCA_000721075_07966; GCA_000721075_07967; GCA_000721075_08205; GCA_000721075_08289; GCA_000721075_08531; GCA_000721075_08590
Polysaccharide transport, and CoA-binding domain: GCA_000721075_00828; GCA_000721075_01151; GCA_000721075_01157; GCA_000721075_01779; GCA_000721075_02552; GCA_000721075_02719; GCA_000721075_03599; GCA_000721075_03690; GCA_000721075_03904; GCA_000721075_04578; GCA_000721075_07286; GCA_000721075_07745; GCA_000721075_08205; GCA_000721075_08289; GCA_000721075_08531; GCA_000721075_08590
Mixed, incl. CoA-binding domain, and AAA domain: GCA_000721075_00828; GCA_000721075_01151; GCA_000721075_01157; GCA_000721075_02552; GCA_000721075_02719; GCA_000721075_04578; GCA_000721075_07286; GCA_000721075_07745; GCA_000721075_08289; GCA_000721075_08531; GCA_000721075_08590
Tyrosine-protein kinase, and CoA-binding domain: GCA_000721075_01151; GCA_000721075_01157; GCA_000721075_07286; GCA_000721075_07745; GCA_000721075_08531
Mixed, incl. CDP-Glycerol:Poly(glycerophosphate) glycerophosphotransferase , and ABC-2 type transporter: GCA_000721075_01679; GCA_000721075_01680; GCA_000721075_03306; GCA_000721075_03308; GCA_000721075_07966; GCA_000721075_07967
Mixed, incl. CDP-Glycerol:Poly(glycerophosphate) glycerophosphotransferase , and CAAX-box protein maturation: GCA_000721075_03295; GCA_000721075_03296; GCA_000721075_03297; GCA_000721075_03299; GCA_000721075_03300; GCA_000721075_03301
Starch and sucrose metabolism, and Glycosyl transferases group 1: GCA_000721075_00053; GCA_000721075_00495; GCA_000721075_00496; GCA_000721075_00497; GCA_000721075_00498; GCA_000721075_00916; GCA_000721075_00917; GCA_000721075_00937; GCA_000721075_00938; GCA_000721075_00939; GCA_000721075_01035; GCA_000721075_01188; GCA_000721075_01202; GCA_000721075_01203; GCA_000721075_01204; GCA_000721075_01459; GCA_000721075_01460; GCA_000721075_01461; GCA_000721075_01462; GCA_000721075_01463; GCA_000721075_01464; GCA_000721075_01818; GCA_000721075_01819; GCA_000721075_01955; GCA_000721075_02034; GCA_000721075_02039; GCA_000721075_02040; GCA_000721075_02041; GCA_000721075_02045; GCA_000721075_02046; GCA_000721075_02047; GCA_000721075_02048; GCA_000721075_02051; GCA_000721075_02052; GCA_000721075_02055; GCA_000721075_02846; GCA_000721075_02863; GCA_000721075_02889; GCA_000721075_02944; GCA_000721075_03079; GCA_000721075_03106; GCA_000721075_03858; GCA_000721075_03859; GCA_000721075_03860; GCA_000721075_03861; GCA_000721075_03890; GCA_000721075_03959; GCA_000721075_04005; GCA_000721075_04070; GCA_000721075_04102; GCA_000721075_04195; GCA_000721075_04258; GCA_000721075_05184; GCA_000721075_05344; GCA_000721075_05948; GCA_000721075_06866; GCA_000721075_07152; GCA_000721075_07978; GCA_000721075_07980; GCA_000721075_08436
